KDO(2)-lipid A biosynthesis in Acidihalobacter yilgarnensis

Class: Glycolipid biosynthesis. Proteins placed by automatic annotation (unreviewed entries).

Sub-pathway: KDO(2)-lipid A from CMP-3-deoxy-D-manno-octulosonate and lipid IV(A)
Step 3 of 4: Kdo2-lipid IVA acyltransferase (EC 2.3.1.241). Genes: lpxL (BI364_02695, A0A1D8IKT0)
  an alpha-Kdo-(2->4)-alpha-Kdo-(2->6)-lipid IVA + a fatty acyl-[ACP] = an alpha-Kdo-(2->4)-alpha-Kdo-(2->6)-(acyl)-lipid IVA + holo-[ACP] [RHEA:69396]

Not placed at a step:
Other members. Genes: acpP (BI364_09135, A0A1D8INU9)
